MapMan bin: Cell division > plastid division > contractile complex > assembly regulator (ARC6)
Species: Physcomitrium patens
Database: MapMan bin assignment (MapMan store resource 542)
Identifier: 13.5.1.2
Parent bin: Cell division > plastid division > contractile complex

Genes assigned to this bin (2):
- pp3c21_1260v3.1
- pp3c22_12970v3.1
